EMBL GEMs Buttiauxella ferragutiae ATCC 51602, a genome-scale metabolic model of Buttiauxella ferragutiae ATCC 51602: subsystems with one or two reactions
The model file names no subsystems; reactions are grouped by the subsystem or pathway that their identifiers have in BiGG, VMH, KEGG or MetaCyc, so a group may be only a fragment of its pathway.

1. 3-oxoadipyl-CoA thiolase, EC 2.3.1.174
   CoA + 3-Oxoadipyl-CoA -> Acetyl-CoA + Succinyl-CoA  (cytosol)
   Genes: WP_064543728.1 or WP_064546657.1 or WP_064547158.1
Subsystem: Benzoate degradation

1. 4-Aminobutyraldehyde:NAD+ oxidoreductase, EC 1.2.1.3
   4-Aminobutanal + H2O + NADP+ -> 4-Aminobutanoate + 2 H+ + NADPH  (cytosol)
   Genes: WP_064542486.1 or WP_064544339.1
Subsystem: Urea cycle and metabolism of amino groups

1. Acyl-CoA dehydrogenase (butanoyl-CoA), EC 1.3.99.2
   Crotonoyl-CoA + H+ + NADH -> Butanoyl-CoA + NAD+  (cytosol)
   Genes: WP_064544655.1
2. Acyl-CoA dehydrogenase (hexanoyl-CoA), EC 1.3.1.44
   H+ + Trans-Hex-2-enoyl-CoA + NADH -> Hexanoyl-CoA (n-C6:0CoA) + NAD+  (cytosol)
   Genes: WP_064544655.1 or WP_064549305.1
Subsystem: Fatty Acid Degradation

1. Acetylornithine deacetylase, EC 3.5.1.14, 3.5.1.16
   N2-Acetyl-L-ornithine + H2O -> Acetate + L Ornithine  (cytosol)
   Genes: WP_064548004.1
2. Ornithine carbamoyltransferase, EC 2.1.3.3
   Carbamoyl phosphate + L Ornithine <-> L-Citrulline + H+ + Phosphate  (cytosol)
   Genes: WP_064547862.1
Subsystem: Amino acids and related molecules

1. Acyl Carrier Protein Synthase, EC 3.6.1.-
   CoA + H2O -> 2 H+ + Pantetheine 4'-phosphate + Adenosine 3',5'-bisphosphate  (cytosol)
   Genes: WP_064546098.1
Subsystem: Vitamins and Cofactor Biosynthesis

1. Alcohol dehydrogenase Propanal, EC 1.1.1.202
   H+ + NADH + Propanal <-> NAD+ + 1-Propanol  (cytosol)
   Genes: WP_064546905.1
2. Methylmalonate-semialdehyde dehydrogenase (propanol), EC 1.2.1.87
   CoA + NAD+ + Propanal <-> H+ + NADH + Propanoyl-CoA  (cytosol)
   Genes: WP_064546890.1 or WP_064547468.1
Subsystem: 1 2 Propanediol Catabolism

1. Aldehyde dehydrogenase  formaldehyde  NAD, EC 1.2.1.46
   Formaldehyde + H2O + NAD+ -> Formate + 2 H+ + NADH  (cytosol)
   Genes: WP_064540278.1 or WP_064548874.1
Subsystem: Redox Metabolism

1. Arginine/ornithine antiporter
   Ornithine [cytosol] + L-Arginine [extracellular space] <-> L-Arginine [cytosol] + Ornithine [extracellular space]
   Genes: WP_064547218.1
Subsystem: ARG transport

1. Betaine-aldehyde dehydrogenase, EC 1.2.1.8
   Betaine aldehyde + H2O + NAD+ -> Glycine betaine + 2 H+ + NADH  (cytosol)
Subsystem: Glycine, serine and threonine metabolism

1. R R  butanediol dehydrogenase, EC 1.1.1.4
   NAD+ + R R 2 3 Butanediol <-> H+ + NADH + R Acetoin  (cytosol)
   Genes: WP_064546450.1
2. HCO3 equilibration reaction, EC 4.2.1.1
   CO2 + H2O <-> H+ + Bicarbonate  (cytosol)
   Genes: WP_064539851.1 (can also be spontaneous)
Subsystem: Butanoate metabolism

1. Catechol 2 3 dioxygenase, EC 1.13.11.2
   O2 + Catechol -> 2-Hydroxymuconate semialdehyde  (cytosol)
2. 2 hydroxymuconic semi aldehyde, EC 3.7.1.9
   H2O + 2-Hydroxymuconate semialdehyde -> Formate + 2 H+ + 2-Oxopent-4-enoate  (cytosol)
   Genes: WP_064548643.1
Subsystem: Aromatic Compounds Degradation, Toluene Pathway

1. Cellobiose phosphorylase, EC 2.4.1.20
   Phosphate + Cellobiose <-> D-Glucose 1-phosphate + D-Glucose  (cytosol)
   Genes: WP_064546719.1
Subsystem: Cellulose Metabolism

1. Choline dehydrogenase, EC 1.1.1.1
   Choline + NAD+ -> Betaine aldehyde + H+ + NADH  (cytosol)
   Genes: WP_064540282.1 or WP_064542664.1 or WP_064547326.1
2. D amino acid oxidase, EC 1.4.3.3
   D-Alanine + H2O + O2 -> Hydrogen peroxide + Ammonium + Pyruvate  (cytosol)
   Genes: WP_064546685.1
Subsystem: Other Amino Acid Metabolism

1. Adenylate kinase
   CMP + CTP <-> 2 CDP  (cytosol)
   Genes: WP_074388601.1
2. Adenylate kinase
   CTP + DCMP <-> CDP + DCDP  (cytosol)
   Genes: WP_074388601.1
Subsystem: Nucleotides

1. DCMP deaminase, EC 3.5.4.12
   DCMP + H+ + H2O <-> DUMP + Ammonium  (cytosol)
   Genes: WP_064540853.1
2. Nucleoside-triphosphatase (UTP), EC 3.6.1.5
   H2O + UTP -> H+ + Phosphate + UDP  (cytosol)
   Genes: WP_064544228.1
Subsystem: Pyrimidine metabolism

1. 2-dehydro-3-deoxy-D-gluconate transport via proton symport, reversible
   2-Dehydro-3-deoxy-D-gluconate [extracellular space] + H+ [extracellular space] <-> 2-Dehydro-3-deoxy-D-gluconate [cytosol] + H+ [cytosol]
   Genes: WP_064543839.1
2. D sorbitol transport in via proton symport
   H+ [extracellular space] + D-Sorbitol [extracellular space] -> H+ [cytosol] + D-Sorbitol [cytosol]
   Genes: WP_064539888.1
Subsystem: Secondary transporters

1. 1,2-Dihydroxy-1,2-dihydrophenylacetyl-CoA Hydratase/Isomerase/Ketothiolase complex
   CoA + 2 H2O + 1,2-Dihydroxy-1,2-dihydrophenylacetyl-CoA -> (3S)-3-Hydroxyadipyl-CoA + Acetyl-CoA + H+ + H2  (cytosol)
   Genes: WP_064546637.1 and WP_064546651.1 and WP_064546657.1
Subsystem: Phenylacetyl-CoA pathway

1. Formate dehydrogenase, EC 1.2.1.2
   Formate + NAD+ -> CO2 + NADH  (cytosol)
   Genes: WP_064542682.1 and WP_064546869.1
Subsystem: Methane metabolism

1. Formate Dehydrogenase(Ferredoxin dependent)
   CO2 + H+ + Ferredoxin (reduced form 4:2) -> Formate + Ferredoxin (oxidized form 4:2)  (cytosol)
   Genes: WP_064542412.1
Subsystem: Wood Ljungadhl Pathway

1. FMN dependent monooxygenase  taurine
   O2 + Taurine + Flavin mononucleotide reduced -> FMN + H+ + H2O + Sulfite + Aminoacetaldehyde  (cytosol)
2. Sulfite reductase  NADPH2, EC 1.8.1.2
   4 H+ + 3 NADPH + Sulfite -> 3 H2O + Hydrogen sulfide + 3 NADP+  (cytosol)
   Genes: WP_064543857.1
Subsystem: Phosphate and sulfur

1. Quinon:iron(III) oxidoreductase
   2 Fe3+ [extracellular space] + Ubiquinol [cytosol] -> 2 Fe2+ [extracellular space] + 2 H+ [extracellular space] + Ubiquinone [cytosol]
Subsystem: Energy Metabolism

1. Flavodoxin reductase (NADPH)
   2 Flavodoxin semi oxidized + NADPH -> 2 Flavodoxin reduced + H+ + NADP+  (cytosol)
   Genes: (WP_064517084.1 and WP_064541718.1) or (WP_064541718.1 and WP_064543777.1)
Subsystem: Iron uptake and metabolism

1. FMN reductase  NADPH dependent
   FMN + H+ + NADPH -> NADP+ + Flavin mononucleotide reduced  (cytosol)
   Genes: WP_064548341.1
Subsystem: Membrane bioenergetics

1. GADktpp, EC 1.1.99.3
   FAD [cytosol] + D-Gluconate [periplasm] <-> FADH2 [cytosol] + 2-Dehydro-D-gluconate [periplasm]
Subsystem: Glycolysis

1. Glucan hydrolysis by beta-1,4- and beta-1,3 glucosidase
   3 H2O + Beta-1,3/1,4-glucan (Barley, n=4, Glc beta1->3,4 Glc) -> 4 D-Glucose  (cytosol)
   Genes: WP_064547490.1
2. Glucan hydrolysis by beta-1,4- and beta-1,3 glucosidase
   5 H2O + Beta-1,3/1,4-glucan (Barley, n=6, Glc beta1->3,4 Glc) -> 6 D-Glucose  (cytosol)
   Genes: WP_064547490.1
Subsystem: Glucan Metabolism

1. Glycine oxidase, EC 1.4.3.19, 1.4.3.3
   Glycine + H2O + O2 -> Glyoxylate + Hydrogen peroxide + Ammonium  (cytosol)
   Genes: WP_064546685.1
2. Glyoxylate oxidase
   Glyoxylate + H2O + NAD+ -> 2 H+ + NADH + Oxalate  (cytosol)
   Genes: WP_064540278.1 or WP_064542486.1 or WP_064544339.1
Subsystem: Glyoxylate and dicarboxylate metabolism

1. Glutathione peridoxase, EC 1.11.1.9
   2 Reduced glutathione + Hydrogen peroxide -> Oxidized glutathione + 2 H2O  (cytosol)
   Genes: WP_064547519.1
Subsystem: Glutathione metabolism

1. 2-hydroxyhepta-2,4-diene-1,7-dioate isomerase
   2-Hydroxyhepta-2-4-dienedioate <-> 2-Oxohept-3-ene-1,7-dioate  (cytosol)
   Genes: WP_064547210.1 or WP_064547211.1
2. 2-oxo-hept-3-ene-1,7-dioate hydratase, EC 4.2.1.-
   H2O + 2-Oxohept-3-ene-1,7-dioate -> 2,4-Dihydroxyhept-2-enedioate  (cytosol)
   Genes: WP_064545148.1 or WP_064547382.1
Subsystem: Tyrosine metabolism

1. Inositol 2-dehydrogenase, EC 1.1.1.18
   Myo-Inositol + NAD+ -> H+ + NADH + 2-Inosose  (cytosol)
   Genes: WP_064546454.1 or WP_064547018.1 or WP_064548697.1
Subsystem: Central Metabolism

1. Laminaribiase
   H2O + Laminaribiose -> 2 D-Glucose  (cytosol)
   Genes: WP_064547490.1
Subsystem: Laminarine Metabolism

1. 2C-methyl-D-erythritol 2,4 cyclodiphosphate dehydratase
   2-C-methyl-D-erythritol 2,4-cyclodiphosphate + H+ -> 1-hydroxy-2-methyl-2-(E)-butenyl 4-diphosphate + H2O  (cytosol)
   Genes: WP_064544460.1
Subsystem: Polyprenyl Metabolism

1. Myo Inositol 1 phosphate synthase, EC 5.5.1.4
   D-Glucose 6-phosphate -> 1D-myo-Inositol 1-phosphate  (cytosol)
Subsystem: Inositol phosphate metabolism

1. Methylmalonate-semialdehyde dehydrogenase (malonic semialdehyde), EC 1.2.1.27
   CoA + Malonate semialdehyde + NAD+ -> Acetyl-CoA + CO2 + NADH  (cytosol)
   Genes: WP_064548700.1
Subsystem: Inositol Metabolism

1. NADH dehydrogenase (ubiquinone-8 & 3.5 protons), EC 1.6.5.3
   4.5 H+ [cytosol] + NADH [cytosol] + Ubiquinone-8 [cytosol] -> NAD+ [cytosol] + Ubiquinol-8 [cytosol] + 3.5 H+ [extracellular space]
   Genes: WP_034458791.1 and WP_034458804.1 and WP_064512669.1 and WP_064544817.1 and WP_064544819.1 and WP_064544821.1 and WP_064544823.1 and WP_064544825.1 and WP_064544827.1 and WP_064544828.1 and WP_064544830.1 and WP_064544832.1 and WP_064544892.1
2. Succinyl-coA reductase (NADPH), EC 1.2.1.76
   H+ + NADPH + Succinyl-CoA <-> CoA + NADP+ + Succinic semialdehyde  (cytosol)
   Genes: WP_064546557.1
Subsystem: Oxidoreduction of electron transfer metabolites

1. Nitrite transport, extracellular
   Nitrite [cytosol] -> Nitrite [extracellular space]
   Genes: WP_064545111.1
Subsystem: Channel-type facilitator

1. Ammomnium proton dissociation
   H+ + Ammonia <-> Ammonium  (cytosol)
   Genes: none (spontaneous)
Subsystem: Other

1. Nucleoside-triphosphatase (ATP), EC 3.6.4.9
   ATP + H2O -> ADP + H+ + Phosphate  (cytosol)
   Genes: WP_064540777.1 or WP_064543152.1 or WP_064543399.1
2. ATP maintenance requirement, EC 3.6.1.15, 3.6.1.3, 3.6.1.5
   ATP + H2O -> ADP + H+ + Phosphate  (cytosol)
   Genes: none (spontaneous)
Subsystem: Biomass and maintenance functions

1. NTRARz
   Nitrate + Reduced thioredoxin -> H2O + Nitrite + Oxidized thioredoxin  (cytosol)
   Genes: WP_064549195.1
Subsystem: Nitrite metabolism

1. Ornithine transport via ABC system, EC 3.6.3.21
   ATP [cytosol] + H2O [cytosol] + Ornithine [extracellular space] -> ADP [cytosol] + H+ [cytosol] + Ornithine [cytosol] + Phosphate [cytosol]
   Genes: WP_064544773.1 and WP_064544777.1 and WP_064544779.1 and WP_064544890.1
Subsystem: ORN transport

1. Ornithine transacetylase, EC 2.3.1.35
   N2-Acetyl-L-ornithine + L-Glutamate <-> N-Acetyl-L-glutamate + Ornithine  (cytosol)
   Genes: WP_064543300.1
2. Phosphoserine:homoserine phosphotransferase
   L-Homoserine + O-Phospho-L-serine -> O-Phospho-L-homoserine + L-Serine  (cytosol)
   Genes: WP_064542812.1
Subsystem: Amino Acid Metabolism

1. Polyphosphate kinase
   ATP + Diphosphate -> ADP + Inorganic triphosphate  (cytosol)
   Genes: WP_064544485.1
2. Polyphosphate kinase
   ATP + Phosphate -> ADP + Diphosphate  (cytosol)
   Genes: WP_064544485.1
Subsystem: Respiration

1. Pyridoxine oxidase, EC 1.4.3.5
   O2 + Pyridoxine -> Hydrogen peroxide + Pyridoxal  (cytosol)
Subsystem: Vitamin B6 metabolism

1. Raffinose galactohydrolase, EC 3.2.1.22
   H2O + Raffinose -> D-Galactose + Sucrose  (cytosol)
   Genes: WP_064544401.1
Subsystem: Galactose metabolism

1. Raffinose hydrolyzing enzyme, EC 3.2.1.26
   H2O + Raffinose -> D-Fructose + Melibiose  (cytosol)
   Genes: WP_064545334.1
Subsystem: Raffinose Metabolism

1. Raffinose hydrolase, EC 3.2.1.26
   H2O + Raffinose -> D-Fructose + Melibiose  (periplasm)
   Genes: WP_064545334.1
Subsystem: Alternate Carbon source

1. D-sorbitol transport via PEP:Pyr PTS
   Phosphoenolpyruvate [cytosol] + D-Sorbitol [extracellular space] -> Pyruvate [cytosol] + D-Sorbitol 6-phosphate [cytosol]
   Genes: WP_034459025.1 and WP_064543939.1 and WP_064543941.1 and WP_064543944.1 and WP_064544588.1
Subsystem: PEP-dependent transporter

1. Succinate transport via ABC system
   ATP [cytosol] + H2O [cytosol] + Succinate [extracellular space] -> ADP [cytosol] + H+ [cytosol] + Phosphate [cytosol] + Succinate [cytosol]
   Genes: WP_064547045.1
Subsystem: SUCC transport

1. Succinate:fumarate antiporter
   Succinate [cytosol] + Fumarate [extracellular space] <-> Fumarate [cytosol] + Succinate [extracellular space]
   Genes: WP_064545758.1 or WP_064548739.1
Subsystem: FUM transport

1. Hydrogen peroxide reductase (thioredoxin), EC 1.11.1.16
   Hydrogen peroxide + Reduced thioredoxin -> 2 H2O + Oxidized thioredoxin  (cytosol)
   Genes: WP_064547519.1 or (WP_034461718.1 and WP_064544511.1) or (WP_064544341.1 and WP_064544511.1)
Subsystem: Cofactor and Prosthetic Group Metabolism

1. Thiaminase, EC 3.5.99.2
   H2O + Thiamin -> 4-Amino-5-hydroxymethyl-2-methylpyrimidine + 4-Methyl-5-(2-hydroxyethyl)-thiazole + H+  (cytosol)
Subsystem: Thiamine metabolism

1. Tryptophan transaminase, EC 2.6.1.27
   2-Oxoglutarate + L-Tryptophan <-> L-Glutamate + Indolepyruvate  (cytosol)
   Genes: WP_064541208.1 or WP_064542240.1 or WP_064543837.1 or WP_064545050.1 or WP_064546520.1
Subsystem: Tryptophan metabolism

1. Urea transport via ABC system (periplasm)
   ATP [cytosol] + H2O [cytosol] + Urea [periplasm] -> ADP [cytosol] + H+ [cytosol] + Phosphate [cytosol] + Urea [cytosol]
   Genes: WP_064546821.1 and WP_064546823.1 and WP_064546825.1 and WP_064546827.1 and WP_064546946.1
Subsystem: Transport, ABC system

1. Exo-xylosidase
   2 H2O + Xylotriose <-> 3 D-Xylose  (cytosol)
   Genes: WP_064547490.1
2. Exo-xylosidase
   H2O + Xylobiose <-> 2 D-Xylose  (cytosol)
   Genes: WP_064547490.1
Subsystem: Xylan Metabolism